EMBL GEMs Agromyces flavus CPCC 202695: Anaplerotic Reactions
Organism: Agromyces flavus CPCC 202695
5 reactions and 6 genes.
The model file names no subsystems; reactions are grouped by the subsystem or pathway that their identifiers have in BiGG, VMH, KEGG or MetaCyc, so a group may be only a fragment of its pathway.

1. Isocitrate lyase (ICL), EC 4.1.3.1
   Isocitrate => Glyoxylate + Succinate  (cytosol)
   Genes: WP_092672706.1

2. Malate synthase (MALS), EC 2.3.3.9
   Acetyl-CoA + Glyoxylate + H2O => CoA + H+ + L-Malate  (cytosol)
   Genes: WP_092671660.1 or WP_092672703.1

3. Inorganic diphosphatase (PPA), EC 3.6.1.1
   H2O + Diphosphate => H+ + 2 Phosphate  (cytosol)
   Genes: WP_092668351.1 or WP_092669016.1

4. Inorganic triphosphatase (PPA2), EC 3.6.1.25
   H2O + Inorganic triphosphate => H+ + Phosphate + Diphosphate  (cytosol)
   Genes: WP_092669016.1

5. Phosphoenolpyruvate carboxykinase (PPCK), EC 4.1.1.49
   ATP + Oxaloacetate => ADP + CO2 + Phosphoenolpyruvate  (cytosol)
   Genes: WP_092671374.1

Genes: WP_092672706.1, WP_092671660.1, WP_092672703.1, WP_092668351.1, WP_092669016.1, WP_092671374.1